Pathway: Phosphonate and phosphinate metabolism - Falco cherrug (Saker falcon)
KEGG pathway fch00440
Organism: Falco cherrug (Saker falcon) (Eukaryotes > Animals > Birds > Falconiformes)
Genes are placed on KEGG's reference pathway by orthology. The organism may not use every step.
Class: Metabolism > Metabolism of other amino acids

Reactions:
2-Aminoethylphosphonate => CMP-2-aminoethylphosphonate. CTP + 2-Aminoethylphosphonate <=> Diphosphate + CMP-2-aminoethylphosphonate (R04247, EC 2.7.7.14). Catalysed by ethanolamine-phosphate cytidylyltransferase: PCYT2 (102059738).
CMP-2-aminoethylphosphonate => Diacylglyceryl-2-aminoethylphosphonate. CMP-2-aminoethylphosphonate + 1,2-Diacyl-sn-glycerol <=> CMP + Diacylglyceryl-2-aminoethylphosphonate (R04920, EC 2.7.8.1). Catalysed by ethanolaminephosphotransferase: SELENOI (102059475), 102051967; choline/ethanolamine phosphotransferase: CEPT1 (102046063).
N-Trimethyl-2-aminoethylphosphonate => CMP-N-trimethyl-2-aminoethylphosphonate. CTP + N-Trimethyl-2-aminoethylphosphonate <=> Diphosphate + CMP-N-trimethyl-2-aminoethylphosphonate (R02590, EC 2.7.7.15). Catalysed by choline-phosphate cytidylyltransferase: PCYT1B (102051097), PCYT1A (102049200).
CMP-N-trimethyl-2-aminoethylphosphonate => Diacylglyceryl-N-trimethyl-2-aminoethylphosphonate. CMP-N-trimethyl-2-aminoethylphosphonate + 1,2-Diacyl-sn-glycerol <=> CMP + Diacylglyceryl-N-trimethyl-2-aminoethylphosphonate (R04922, EC 2.7.8.2). Catalysed by diacylglycerol cholinephosphotransferase: CHPT1 (102048528); choline/ethanolamine phosphotransferase: CEPT1.
